L-proline biosynthesis in Streptomyces fagopyri

Class: Amino-acid biosynthesis. Proteins placed by automatic annotation (unreviewed entries).

Sub-pathway: L-glutamate 5-semialdehyde from L-glutamate
Step 1 of 2: glutamate 5-kinase (EC 2.7.2.11). Genes: proB (GFH48_26835, A0A5Q0LP64)
  L-glutamate + ATP = L-glutamyl 5-phosphate + ADP [RHEA:14877]
Step 2 of 2: glutamate-5-semialdehyde dehydrogenase (EC 1.2.1.41). Genes: proA (GFH48_26845, A0A5Q0LIN1)
  L-glutamate 5-semialdehyde + phosphate + NADP(+) = L-glutamyl 5-phosphate + NADPH + H(+) [RHEA:19541]

Sub-pathway: L-proline from L-glutamate 5-semialdehyde
Step 1 of 1: pyrroline-5-carboxylate reductase (EC 1.5.1.2). Genes: proC (GFH48_18425, A0A5Q0LD78)
  L-proline + NADP(+) = (S)-1-pyrroline-5-carboxylate + NADPH + 2 H(+) [RHEA:14109]
  L-proline + NAD(+) = (S)-1-pyrroline-5-carboxylate + NADH + 2 H(+) [RHEA:14105]

Not placed at a step:
Other members. Genes: rocD (GFH48_34330, A0A5Q0LKF9)
